N(7)-methylguanine-tRNA biosynthesis in Fluviicola taffensis DSM 16823

Class: tRNA modification. Proteins placed by automatic annotation (unreviewed entries).

Member: tRNA (guanine(46)-N(7))-methyltransferase (EC 2.1.1.33). Genes: trmB (Fluta_2303, F2IBI1)
  guanosine(46) in tRNA + S-adenosyl-L-methionine = N(7)-methylguanosine(46) in tRNA + S-adenosyl-L-homocysteine [RHEA:42708]
